# epinephrine signaling pathway via adrenergic receptor beta

Organism: Sus scrofa
Source: Rat Genome Database Pathway Ontology annotations
Evidence codes: ISO sequence orthology

Epinephrine acts as a hormone and a neurotransmitter. It promotes various actions by signaling via various adrenergic receptors, G-protein coupled receptor type. The beta receptors couple to the Galphas subunit. Beta 2 receptor may also couple to Galphai.

Genes annotated directly (8):
- ADRB1 (adrenoceptor beta 1): ISO PMID:19110970
- ADRB2 (adrenoceptor beta 2): ISO PMID:19110970
- ARRB1 (arrestin beta 1): ISO PMID:18268361
- ARRB2 (arrestin beta 2): ISO PMID:18268361
- GNAS (GNAS complex locus): ISO PMID:19110970
- GRK2 (G protein-coupled receptor kinase 2): ISO PMID:19110970
- GRK5 (G protein-coupled receptor kinase 5): ISO PMID:19110970
- SNX13 (sorting nexin 13): ISO PMID:17173929

Identifier: PW:0000794
Parent terms: is a epinephrine signaling pathway
